Pathway: Tryptophan metabolism - Klebsiella africana
KEGG pathway kar00380
Organism: Klebsiella africana (Prokaryotes > Bacteria > Enterobacteria > Klebsiella)
Genes are placed on KEGG's reference pathway by orthology. The organism may not use every step.
Class: Metabolism > Amino acid metabolism

Reactions:
- 3-Hydroxyanthranilate => Cinnavalininate. 2 3-Hydroxyanthranilate + 4 Oxygen <=> Cinnavalininate + 2 Superoxide + 2 Hydrogen peroxide + 2 H+ (R02670, EC 1.11.1.21, 1.11.1.6). Catalysed by catalase: katE (LGL98_14810); catalase-peroxidase: katG (LGL98_11930).
- Indolepyruvate => Indole-3-acetaldehyde. Indolepyruvate <=> Indole-3-acetaldehyde + CO2 (R01974, EC 4.1.1.74). Catalysed by indolepyruvate decarboxylase: LGL98_06985.
- 2-Oxoadipate => Glutaryl-CoA. 2-Oxoadipate + CoA + NAD+ <=> Glutaryl-CoA + CO2 + NADH + H+ (R01933, EC 1.2.1.-). Catalysed by dihydrolipoyl dehydrogenase: lpdA (LGL98_20835); 2-oxoglutarate dehydrogenase E2 component (dihydrolipoamide succinyltransferase): odhB (LGL98_17610).
- Crotonoyl-CoA => (S)-3-Hydroxybutanoyl-CoA. (S)-3-Hydroxybutanoyl-CoA <=> Crotonoyl-CoA + H2O (R03026, EC 4.2.1.17). Catalysed by enoyl-CoA hydratase: LGL98_13940; 3-hydroxyacyl-CoA dehydrogenase / enoyl-CoA hydratase / 3-hydroxybutyryl-CoA epimerase: fadJ (LGL98_07135); 3-hydroxyacyl-CoA dehydrogenase / enoyl-CoA hydratase / 3-hydroxybutyryl-CoA epimerase / enoyl-CoA isomerase: fadB (LGL98_23965).
- (S)-3-Hydroxybutanoyl-CoA => Acetoacetyl-CoA. (S)-3-Hydroxybutanoyl-CoA + NAD+ <=> Acetoacetyl-CoA + NADH + H+ (R01975, EC 1.1.1.35). Catalysed by 3-hydroxyacyl-CoA dehydrogenase / enoyl-CoA hydratase / 3-hydroxybutyryl-CoA epimerase: fadJ; 3-hydroxyacyl-CoA dehydrogenase / enoyl-CoA hydratase / 3-hydroxybutyryl-CoA epimerase / enoyl-CoA isomerase: fadB.
- Acetoacetyl-CoA => Acetyl-CoA. 2 Acetyl-CoA <=> CoA + Acetoacetyl-CoA (R00238, EC 2.3.1.9). Catalysed by acetyl-CoA C-acetyltransferase: LGL98_04275, LGL98_10625, LGL98_12570, LGL98_12710.
